D-Amino acid metabolism - Arcobacter suis
KEGG pathway asui00470
Organism: Arcobacter suis (Prokaryotes > Bacteria > Campylobacterota > Arcobacter)
The steps and any description are KEGG's general ones. This genome's genes are matched to them by orthology.
Class: Metabolism > Metabolism of other amino acids

Reactions:
- L-Alanine <=> D-Alanine (R00401, EC 5.1.1.1). Catalysed by alanine racemase: alr (ASUIS_0935).
- D-Alanine => D-Alanyl-D-alanine. ATP + 2 D-Alanine <=> ADP + Orthophosphate + D-Alanyl-D-alanine (R01150, EC 6.3.2.4). Catalysed by D-alanine-D-alanine ligase: ddlA (ASUIS_0872).
- D-Alanine => O-D-Alanyl-poly(ribitol phosphate). ATP + D-Alanine + Poly(ribitol phosphate) <=> AMP + Diphosphate + O-D-Alanyl-poly(ribitol phosphate) (R02718, EC 6.1.1.13). Catalysed by D-alanine--poly(phosphoribitol) ligase subunit 1: dltA (ASUIS_1934); D-alanine--poly(phosphoribitol) ligase subunit 2: dltC (ASUIS_1937).
- D-Glutamine => D-Glutamate. D-Glutamine + H2O <=> D-Glutamate + Ammonia (R01579, EC 3.5.1.2). Catalysed by glutaminase: glsA (ASUIS_2630); phosphoribosylformylglycinamidine synthase subunit PurQ / glutaminase: purQ (ASUIS_2389).
- D-Glutamate => UDP-N-acetylmuramoyl-L-alanyl-D-glutamate. ATP + UDP-N-acetylmuramoyl-L-alanine + D-Glutamate <=> ADP + Orthophosphate + UDP-N-acetylmuramoyl-L-alanyl-D-glutamate (R02783, EC 6.3.2.9). Catalysed by UDP-N-acetylmuramoylalanine--D-glutamate ligase: murD (ASUIS_2243).
- L-Glutamate <=> D-Glutamate (R00260, EC 5.1.1.3). Catalysed by glutamate racemase: murI (ASUIS_0355).
- D-Phenylalanine => Phenylpyruvate. D-Phenylalanine + H2O + Quinone <=> Phenylpyruvate + Ammonia + Hydroquinone (R01374, EC 1.4.5.1). Catalysed by D-amino-acid dehydrogenase: ASUIS_0877.
- LL-2,6-Diaminoheptanedioate <=> meso-2,6-Diaminoheptanedioate (R02735, EC 5.1.1.7). Catalysed by diaminopimelate epimerase: dapF (ASUIS_0132).
- meso-2,6-Diaminoheptanedioate => L-Lysine. meso-2,6-Diaminoheptanedioate <=> L-Lysine + CO2 (R00451, EC 4.1.1.20). Catalysed by diaminopimelate decarboxylase: lysA (ASUIS_2377).
